Cytoskeleton organisation > nuclear dynamics > nuclear shape determination > regulatory factor (NEAP)
Oryza alta, MapMan bin assignment (PLAZA 5.0)

Identifier: 20.4.3.3
Parent bin: Cytoskeleton organisation > nuclear dynamics > nuclear shape determination

Genes assigned to this bin (3):
- GWHGAZTO002138
- GWHGAZTO081670
- GWHGAZTO032632
